# Bacterial secretion system - Leptospira weilii
KEGG pathway lwl03070
Organism: Leptospira weilii (Prokaryotes > Bacteria > Spirochaetota > Leptospira)
The steps and any description are KEGG's general ones. This genome's genes are matched to them by orthology.
Class: Environmental Information Processing > Membrane transport

## Genes
- FHG68_01770: TolC family protein [K12340]
- FHG68_02680: TolC family protein [K12340]
- FHG68_14530: TolC family protein [K12340]
- FHG68_14720: TolC family protein [K12340]
- FHG68_15065: TolC family protein [K12340]
- gspD (FHG68_10685): type II secretion system protein GspD [K02453]
- FHG68_10690: general secretion pathway protein GspC [K02452]
- FHG68_10675: type II secretion system F family protein [K02455]
- gspG (FHG68_10670): type II secretion system protein GspG [K02456]
- FHG68_10665: prepilin-type N-terminal cleavage/methylation domain-containing protein [K02457]
- FHG68_10660: prepilin-type N-terminal cleavage/methylation domain-containing protein [K02458]
- FHG68_10655: prepilin-type N-terminal cleavage/methylation domain-containing protein [K02459]
- FHG68_10650: general secretion pathway protein GspK [K02460]
- FHG68_10645: hypothetical protein [K02461]
- gspE (FHG68_10680): type II secretion system protein GspE [K02454; EC 7.4.2.8]
- secD (FHG68_13770): protein translocase subunit SecD [K03072]
- secF (FHG68_13765): protein translocase subunit SecF [K03074]
- secE (FHG68_04490): preprotein translocase subunit SecE [K03073]
- secG (FHG68_08775): preprotein translocase subunit SecG [K03075]
- secY (FHG68_16400): preprotein translocase subunit SecY [K03076]
- yajC (FHG68_13780): preprotein translocase subunit YajC [K03210]
- yidC (FHG68_00770): membrane protein insertase YidC [K03217]
- secA (FHG68_11720): preprotein translocase subunit SecA [K03070; EC 7.4.2.8]
- FHG68_11880: twin-arginine translocase TatA/TatE family subunit [K03116]
- tatC (FHG68_11885): twin-arginine translocase subunit TatC [K03118]
